Pathway: Lipoic acid metabolism - Acinetobacter wuhouensis
KEGG pathway awu00785
Organism: Acinetobacter wuhouensis (Prokaryotes > Bacteria > other Gammaproteobacteria > Acinetobacter)
Derived from the reference map by orthology, which does not show that the pathway is active here.
Class: Metabolism > Metabolism of cofactors and vitamins

Pyruvate oxidation, pyruvate => acetyl-CoA (module M00307, complete in this genome)
(1) Pyruvate + Thiamin diphosphate => 2-(alpha-Hydroxyethyl)thiamine diphosphate. Pyruvate + Thiamin diphosphate <=> 2-(alpha-Hydroxyethyl)thiamine diphosphate + CO2 (R00014, EC 1.2.4.1). Catalysed by pyruvate dehydrogenase E1 component: aceE (BEN71_01390).
(2) 2-(alpha-Hydroxyethyl)thiamine diphosphate + Enzyme N6-(lipoyl)lysine <=> [Dihydrolipoyllysine-residue acetyltransferase] S-acetyldihydrolipoyllysine + Thiamin diphosphate (R03270, EC 1.2.4.1). Catalysed by pyruvate dehydrogenase E1 component: aceE.
(3) [Dihydrolipoyllysine-residue acetyltransferase] S-acetyldihydrolipoyllysine => Acetyl-CoA + Enzyme N6-(dihydrolipoyl)lysine. Acetyl-CoA + Enzyme N6-(dihydrolipoyl)lysine <=> CoA + [Dihydrolipoyllysine-residue acetyltransferase] S-acetyldihydrolipoyllysine (R02569, EC 2.3.1.12). Catalysed by pyruvate dehydrogenase E2 component (dihydrolipoyllysine-residue acetyltransferase): BEN71_01395, BEN71_13155.
Alternative to steps 1-3: Pyruvate => Acetyl-CoA. Pyruvate + CoA + NAD+ <=> Acetyl-CoA + CO2 + NADH + H+ (R00209, EC 1.2.1.104). Catalysed by pyruvate dehydrogenase E1 component: aceE; dihydrolipoyl dehydrogenase: BEN71_03300, lpdA (BEN71_13150), lpdA (BEN71_13630); pyruvate dehydrogenase E2 component (dihydrolipoyllysine-residue acetyltransferase): BEN71_01395, BEN71_13155.
(4) Enzyme N6-(dihydrolipoyl)lysine <=> Enzyme N6-(lipoyl)lysine. Enzyme N6-(dihydrolipoyl)lysine + NAD+ <=> Enzyme N6-(lipoyl)lysine + NADH + H+ (R07618, EC 1.8.1.4). Catalysed by dihydrolipoyl dehydrogenase: BEN71_03300, lpdA.

Lipoic acid biosynthesis, plants and bacteria, octanoyl-ACP => dihydrolipoyl-E2/H (module M00881, complete in this genome)
(1) Octanoyl-[acp] => [Lipoyl-carrier protein E2]-N6-octanoyl-L-lysine. Octanoyl-[acp] + Lipoyl-carrier protein E2 <=> [Lipoyl-carrier protein E2]-N6-octanoyl-L-lysine + Acyl-carrier protein (R12427, EC 2.3.1.181). Catalysed by lipoyl(octanoyl) transferase: lipB (BEN71_13945).
(2) [Lipoyl-carrier protein E2]-N6-octanoyl-L-lysine => Enzyme N6-(dihydrolipoyl)lysine. [Lipoyl-carrier protein E2]-N6-octanoyl-L-lysine + [Fe-S] cluster scaffold protein carrying a [4Fe-4S]2+ cluster + 2 S-Adenosyl-L-methionine + 2 Reduced [2Fe-2S] ferredoxin + 8 H+ <=> Enzyme N6-(dihydrolipoyl)lysine + [Fe-S] cluster scaffold protein + 2 Hydrogen sulfide + 4 Fe2+ + 2 L-Methionine + 2 5'-Deoxyadenosine + 2 Oxidized [2Fe-2S] ferredoxin (R12423, EC 2.8.1.8). Catalysed by lipoyl synthase: lipA (BEN71_13170), lipA (BEN71_13190).
(3) From the substrate of step 1: Octanoyl-[acp] => [Glycine cleavage system H]-N6-octanoyl-L-lysine. Octanoyl-[acp] + Glycine cleavage system H <=> [Glycine cleavage system H]-N6-octanoyl-L-lysine + Acyl-carrier protein (R12428, EC 2.3.1.181). Catalysed by lipoyl(octanoyl) transferase: lipB.
(4) [Glycine cleavage system H]-N6-octanoyl-L-lysine => Dihydrolipoylprotein. [Glycine cleavage system H]-N6-octanoyl-L-lysine + [Fe-S] cluster scaffold protein carrying a [4Fe-4S]2+ cluster + 2 S-Adenosyl-L-methionine + 2 Reduced [2Fe-2S] ferredoxin + 8 H+ <=> Dihydrolipoylprotein + [Fe-S] cluster scaffold protein + 2 Hydrogen sulfide + 4 Fe2+ + 2 L-Methionine + 2 5'-Deoxyadenosine + 2 Oxidized [2Fe-2S] ferredoxin (R12424, EC 2.8.1.8). Catalysed by lipoyl synthase: lipA.

Further reactions
Dihydrolipoylprotein <=> Lipoylprotein. Dihydrolipoylprotein + NAD+ <=> Lipoylprotein + NADH + H+ (R03815, EC 1.8.1.4). Catalysed by dihydrolipoyl dehydrogenase: BEN71_03300, lpdA.
2-Oxoglutarate + Thiamin diphosphate => 3-Carboxy-1-hydroxypropyl-ThPP. 2-Oxoglutarate + Thiamin diphosphate <=> 3-Carboxy-1-hydroxypropyl-ThPP + CO2 (R00621, EC 1.2.4.2). Catalysed by 2-oxoglutarate dehydrogenase E1 component: BEN71_13640.
3-Carboxy-1-hydroxypropyl-ThPP + Enzyme N6-(lipoyl)lysine <=> [Dihydrolipoyllysine-residue succinyltransferase] S-succinyldihydrolipoyllysine + Thiamin diphosphate (R03316, EC 1.2.4.2). Catalysed by 2-oxoglutarate dehydrogenase E1 component: BEN71_13640.
[Dihydrolipoyllysine-residue succinyltransferase] S-glutaryldihydrolipoyllysine => Enzyme N6-(dihydrolipoyl)lysine + Glutaryl-CoA. Glutaryl-CoA + Enzyme N6-(dihydrolipoyl)lysine <=> CoA + [Dihydrolipoyllysine-residue succinyltransferase] S-glutaryldihydrolipoyllysine (R02571, EC 2.3.1.61). Catalysed by 2-oxoglutarate dehydrogenase E2 component (dihydrolipoamide succinyltransferase): BEN71_13635.
[Dihydrolipoyllysine-residue succinyltransferase] S-succinyldihydrolipoyllysine => Succinyl-CoA + Enzyme N6-(dihydrolipoyl)lysine. Succinyl-CoA + Enzyme N6-(dihydrolipoyl)lysine <=> CoA + [Dihydrolipoyllysine-residue succinyltransferase] S-succinyldihydrolipoyllysine (R02570, EC 2.3.1.61). Catalysed by 2-oxoglutarate dehydrogenase E2 component (dihydrolipoamide succinyltransferase): BEN71_13635.

Other genes on the map
gcvH (BEN71_10025): glycine cleavage system protein GcvH [K02437]

Modules complete in this genome
Pyruvate oxidation, pyruvate => acetyl-CoA (M00307)
Lipoic acid biosynthesis, plants and bacteria, octanoyl-ACP => dihydrolipoyl-E2/H (M00881)
